RNA biosynthesis > RNA polymerase II-dependent transcription > pre-initiation complex > TFIIh basal transcription factor complex > SSL1-type subunit
Cyanidioschyzon merolae, MapMan bin assignment (Mercator4 X4, Ensembl Plants 39)

Identifier: 15.3.2.6.2
Parent bin: RNA biosynthesis > RNA polymerase II-dependent transcription > pre-initiation complex > TFIIh basal transcription factor complex

Genes assigned to this bin (1):
- CYME_CMT290C (similar to TFIIH subunit SSL1)
